FMN biosynthesis in Dinghuibacter silviterrae

Class: Cofactor biosynthesis. Proteins placed by automatic annotation (unreviewed entries).

Sub-pathway: FMN from riboflavin (ATP route)
Step 1 of 1: riboflavin kinase (EC 2.7.1.26); FAD synthase (EC 2.7.7.2). Genes: EDB95_2686 (A0A4R8DVY8)
  riboflavin + ATP = FMN + ADP + H(+) [RHEA:14357]
  FMN + ATP + H(+) = FAD + diphosphate [RHEA:17237]
